L-lysine biosynthesis via DAP pathway in Thiocystis violascens DSM 198

Class: Amino-acid biosynthesis. Proteins placed by automatic annotation (unreviewed entries).

Sub-pathway: (S)-tetrahydrodipicolinate from L-aspartate
Step 1 of 4: aspartate kinase (EC 2.7.2.4). Genes: Thivi_0743 (I3Y727)
  L-aspartate + ATP = 4-phospho-L-aspartate + ADP [RHEA:23776]
Step 2 of 4: aspartate-semialdehyde dehydrogenase (EC 1.2.1.11). Genes: asd (Thivi_0921, I3Y7I8)
  L-aspartate 4-semialdehyde + phosphate + NADP(+) = 4-phospho-L-aspartate + NADPH + H(+) [RHEA:24284]
Step 3 of 4: 4-hydroxy-tetrahydrodipicolinate synthase (EC 4.3.3.7). Genes: dapA (Thivi_3926, I3YFJ4)
  L-aspartate 4-semialdehyde + pyruvate = (2S,4S)-4-hydroxy-2,3,4,5-tetrahydrodipicolinate + H2O + H(+) [RHEA:34171]
Step 4 of 4: 4-hydroxy-tetrahydrodipicolinate reductase (EC 1.17.1.8). Genes: dapB (Thivi_4599, I3YHC3)
  (S)-2,3,4,5-tetrahydrodipicolinate + NAD(+) + H2O = (2S,4S)-4-hydroxy-2,3,4,5-tetrahydrodipicolinate + NADH + H(+) [RHEA:35323]
  (S)-2,3,4,5-tetrahydrodipicolinate + NADP(+) + H2O = (2S,4S)-4-hydroxy-2,3,4,5-tetrahydrodipicolinate + NADPH + H(+) [RHEA:35331]

Sub-pathway: LL-2,6-diaminopimelate from (S)-tetrahydrodipicolinate (succinylase route)
Step 1 of 3: 2,3,4,5-tetrahydropyridine-2,6-dicarboxylate N-succinyltransferase (EC 2.3.1.117). Genes: dapD (Thivi_2609, I3YC25)
  (S)-2,3,4,5-tetrahydrodipicolinate + succinyl-CoA + H2O = (S)-2-succinylamino-6-oxoheptanedioate + CoA [RHEA:17325]
Step 3 of 3: succinyl-diaminopimelate desuccinylase (EC 3.5.1.18). Genes: dapE (Thivi_2611, I3YC27)
  N-succinyl-(2S,6S)-2,6-diaminopimelate + H2O = (2S,6S)-2,6-diaminopimelate + succinate [RHEA:22608]

Sub-pathway: DL-2,6-diaminopimelate from LL-2,6-diaminopimelate
Step 1 of 1: diaminopimelate epimerase (EC 5.1.1.7). Genes: dapF (Thivi_2388, I3YBG5)
  (2S,6S)-2,6-diaminopimelate = meso-2,6-diaminopimelate [RHEA:15393]

Sub-pathway: L-lysine from DL-2,6-diaminopimelate
Step 1 of 1: diaminopimelate decarboxylase (EC 4.1.1.20). Genes: lysA (Thivi_2386, I3YBG3)
  meso-2,6-diaminopimelate + H(+) = L-lysine + CO2 [RHEA:15101]
